Protein biosynthesis > ribosome biogenesis > rRNA biosynthesis > post-transcriptional rRNA modification > methylation > C/D small nucleolar ribonucleoprotein (snoRNP) rRNA methylation complex
Lotus japonicus, MapMan bin assignment (PLAZA 5.0)

Identifier: 17.1.1.2.1.5
Parent bin: Protein biosynthesis > ribosome biogenesis > rRNA biosynthesis > post-transcriptional rRNA modification > methylation
Child terms with annotated genes: Protein biosynthesis > ribosome biogenesis > rRNA biosynthesis > post-transcriptional rRNA modification > methylation > C/D small nucleolar ribonucleoprotein (snoRNP) rRNA methylation complex > methyltransferase component Nop1/fibrillarin (3); Protein biosynthesis > ribosome biogenesis > rRNA biosynthesis > post-transcriptional rRNA modification > methylation > C/D small nucleolar ribonucleoprotein (snoRNP) rRNA methylation complex > snoRNP scaffold component Nop56 (2); Protein biosynthesis > ribosome biogenesis > rRNA biosynthesis > post-transcriptional rRNA modification > methylation > C/D small nucleolar ribonucleoprotein (snoRNP) rRNA methylation complex > snoRNP scaffold component Nop58 (1); Protein biosynthesis > ribosome biogenesis > rRNA biosynthesis > post-transcriptional rRNA modification > methylation > C/D small nucleolar ribonucleoprotein (snoRNP) rRNA methylation complex > component Snu13 (2); Protein biosynthesis > ribosome biogenesis > rRNA biosynthesis > post-transcriptional rRNA modification > methylation > C/D small nucleolar ribonucleoprotein (snoRNP) rRNA methylation complex > auxiliary assembly component NUFIP (1)

Protein biosynthesis > ribosome biogenesis > rRNA biosynthesis > post-transcriptional rRNA modification > methylation > C/D small nucleolar ribonucleoprotein (snoRNP) rRNA methylation complex > methyltransferase component Nop1/fibrillarin (3):
LjContig00081g0002839, Lj2g0020769, Lj5g0027344

Protein biosynthesis > ribosome biogenesis > rRNA biosynthesis > post-transcriptional rRNA modification > methylation > C/D small nucleolar ribonucleoprotein (snoRNP) rRNA methylation complex > snoRNP scaffold component Nop56 (2):
Lj4g0019980, Lj2g0001549

Protein biosynthesis > ribosome biogenesis > rRNA biosynthesis > post-transcriptional rRNA modification > methylation > C/D small nucleolar ribonucleoprotein (snoRNP) rRNA methylation complex > snoRNP scaffold component Nop58 (1):
Lj3g0002735

Protein biosynthesis > ribosome biogenesis > rRNA biosynthesis > post-transcriptional rRNA modification > methylation > C/D small nucleolar ribonucleoprotein (snoRNP) rRNA methylation complex > component Snu13 (2):
Lj6g0016322, Lj1g0027472

Protein biosynthesis > ribosome biogenesis > rRNA biosynthesis > post-transcriptional rRNA modification > methylation > C/D small nucleolar ribonucleoprotein (snoRNP) rRNA methylation complex > auxiliary assembly component NUFIP (1):
- Lj3g0008993
